MapMan bin: RNA processing > organelle machinery > RNA modification > C-to-U RNA editing > PPR-type RNA editing factor activities > RNA editing factor (DEK36)
Species: Panicum hallii
Database: MapMan bin assignment (PLAZA 5.0)
Identifier: 16.11.3.3.4.36
Parent bin: RNA processing > organelle machinery > RNA modification > C-to-U RNA editing > PPR-type RNA editing factor activities

Genes assigned to this bin (1):
- Pahal.9G064200
